A KEGG organism pathway
Organism: Ruminococcus sp. SR1/5 (Prokaryotes > Bacteria > Clostridia > Ruminococcus)
The steps and any description are KEGG's general ones. This genome's genes are matched to them by orthology.
Only part of this genome's gene assignments is listed here.

Reactions:
D-Glucuronate <=> L-Gulonate. L-Gulonate + NADP+ <=> D-Glucuronate + NADPH + H+ (R01481, EC 1.1.1.2). Catalysed by alcohol dehydrogenase (NADP+): CK1_37840.
Xylitol <=> D-Xylulose. Xylitol + NAD+ <=> D-Xylulose + NADH + H+ (R01896, EC 1.1.1.14). Catalysed by L-iditol 2-dehydrogenase: CK1_20680, CK1_22090, CK1_23950, CK1_37860.
D-Xylulose <=> D-Xylulose 5-phosphate. ATP + D-Xylulose <=> ADP + D-Xylulose 5-phosphate (R01639, EC 2.7.1.17). Catalysed by xylulokinase: CK1_37870, CK1_39750.
D-Fructuronate <=> D-Mannonate. D-Mannonate + NAD+ <=> D-Fructuronate + NADH + H+ (R02454, EC 1.1.1.57). Catalysed by fructuronate reductase: CK1_23480.
L-Xylulose <=> L-Xylulose 1-phosphate. ATP + L-Xylulose <=> ADP + L-Xylulose 1-phosphate (R01902, EC 2.7.1.5). Catalysed by rhamnulokinase: CK1_37730.
L-Xylulose 1-phosphate <=> Glycerone phosphate + Glycolaldehyde (R01785, EC 4.1.2.19). Catalysed by rhamnulose-1-phosphate aldolase: CK1_10900.
D-Ribulose 5-phosphate <=> D-Xylulose 5-phosphate (R01529, EC 5.1.3.1). Catalysed by ribulose-phosphate 3-epimerase: CK1_22650.
D-Arabinose <=> D-Ribulose (R01577, EC 5.3.1.3). Catalysed by L-fucose/D-arabinose isomerase: CK1_20510.
D-Ribulose 1-phosphate <=> Glycerone phosphate + Glycolaldehyde (R12696, EC 4.1.2.17). Catalysed by L-fuculose-phosphate aldolase: CK1_20700.
L-Ribulose 5-phosphate <=> D-Xylulose 5-phosphate (R05850, EC 5.1.3.4). Catalysed by L-ribulose-5-phosphate 4-epimerase: CK1_30450.

The pathway described above: Pentose and glucuronate interconversions - Ruminococcus sp. SR1/5
KEGG pathway rum00040
Class: Metabolism > Carbohydrate metabolism
